Nucleotide excision repair - Halorubrum salinarum
KEGG pathway hsai03420
Organism: Halorubrum salinarum (Prokaryotes > Archaea > Methanobacteriota > Halorubrum)
Derived from the reference map by orthology, which does not show that the pathway is active here.
Class: Genetic Information Processing > Replication and repair

[Genes]
* uvrA (HPS36_07280): excinuclease ABC subunit UvrA [K03701]
* uvrB (HPS36_07465): excinuclease ABC subunit UvrB [K03702]
* HPS36_07040: excinuclease ABC subunit C [K03703]
* HPS36_05645: ATP-dependent helicase [K03657; EC 5.6.2.4]
* ligA (HPS36_07740): NAD-dependent DNA ligase LigA [K01972; EC 6.5.1.2]
* HPS36_12555: DEAD/DEAH box helicase [K10843; EC 5.6.2.4]
* HPS36_01245: ATP-dependent DNA helicase [K10844; EC 5.6.2.3]
* HPS36_07405: ATP-dependent DNA helicase [K10844; EC 5.6.2.3]
* HPS36_06230: single-stranded DNA binding protein [K07466]
* HPS36_04060: hypothetical protein [K04802]
* HPS36_07090: DNA polymerase sliding clamp [K04802]
